L-rhamnose metabolism in Shinella fusca

Class: Carbohydrate metabolism. Proteins placed by automatic annotation (unreviewed entries).

Member: L-rhamnose mutarotase (EC 5.1.3.32). Genes: rhaM (HNQ66_003117, A0A7W7YX09)
  alpha-L-rhamnose = beta-L-rhamnose [RHEA:25584]
